MAPK signaling pathway - plant - Carya illinoinensis (pecan)
KEGG pathway cill04016
Organism: Carya illinoinensis (pecan) (Eukaryotes > Plants > Eudicots > Walnut family)
Projected from a reference pathway through KEGG orthologs, so not all of it need apply to this organism.
Class: Environmental Information Processing > Signal transduction

Interactions and regulation (reference wiring, genes placed by orthology):
* Key: -> activation, -| inhibition, => induced expression, =| repressed expression, --- binding, -+- dissociation, ..> indirect effect, -/- lost interaction, ... state change.
* the complex of 122279632 [FLS2] + 122310377 [BAK1]/122313202 [BAK1]/122313203 [BAK1] -> 122309779 [MEKK1]/122313468 [MEKK1]/122314193 [MEKK1] (indirect effect)
* 122309779 [MEKK1]/122313468 [MEKK1]/122314193 [MEKK1] -> 122304323 [MKK2]/122307905 [MKK2] (phosphorylation)
* 122304323 [MKK2]/122307905 [MKK2] -> 122299095 [MPK4]/122281544 [MPK4] (phosphorylation)
* 122299095 [MPK4]/122281544 [MPK4] -> 122276909 [MKS1] group (122276909 [MKS1], 122299576 [MKS1], 122301852 [MKS1], 122303459 [MKS1], 122304901 [MKS1], 122306728 [MKS1]) (phosphorylation)
* 122276909 [MKS1] group -> 122294570 [WRKY33] group (122294570 [WRKY33], 122279638 [WRKY33], 122292384 [WRKY33], 122275049 [WRKY33])
* the complex of 122309779 [MEKK1]/122313468 [MEKK1]/122314193 [MEKK1] + 122279632 [FLS2] + 122310377 [BAK1]/122313202 [BAK1]/122313203 [BAK1] -> 122309779 [MEKK1]/122313468 [MEKK1]/122314193 [MEKK1] (indirect effect)
* 122279607 [MKK4_5]/122300856 [MKK4_5] -> 122309779 [MEKK1]/122313468 [MEKK1]/122314193 [MEKK1]; 122294474 [MPK3] group (122294474 [MPK3], 122292765 [MPK3], 122278483 [MPK6], 122300786 [MPK6]) (phosphorylation)
* 122294474 [MPK3] group -> 122297620 [VIP1]/122299447 [VIP1]; 122310394 [ACS1_2_6] group (122310394 [ACS1_2_6], 122280401 [ACS1_2_6], 122301974 [ACS1_2_6], 122290190 [ACS1_2_6]) (phosphorylation)
* 122294474 [MPK3] group -> 122310409 [WRKY22] group (122310409 [WRKY22], 122299198 [WRKY22], 122280849 [WRKY29], 122290287 [WRKY29]) (indirect effect)
* 122297620 [VIP1]/122299447 [VIP1] => 122311029 [PR1] group (122311029 [PR1], 122311033 [PR1], 122311179 [PR1], 122311513 [PR1], 122311684 [PR1], 122312746 [PR1], 122312906 [PR1], 122299744 [PR1], 122299748 [PR1], 122299750 [PR1], 122299790 [PR1], 122299909 [PR1], 122313802 [PR1], 122313834 [PR1], 122315512 [PR1], 122309072 [PR1], 122309141 [PR1], 122309279 [PR1], 122309453 [PR1])
* 122290734 [OXI1] -> 122310228 [ndk] group (122310228 [ndk], 122281722 [ndk], 122288947 [ndk], 122291311 [ndk], 122294082 [ndk]); 122294474 [MPK3] group; 122315781 [ANP1]/122318639 [ANP1]/122300530 [ANP1] (indirect effect)
* 122315781 [ANP1]/122318639 [ANP1]/122300530 [ANP1] -> 122279607 [MKK4_5]/122300856 [MKK4_5] (phosphorylation)
* 122310228 [ndk] group -> 122294474 [MPK3] group (phosphorylation)
* 122296124 [TMEM222]/122318979 [TMEM222] -> 122277322 [ETR] group (122277322 [ETR], 122300704 [ETR], 122280761 [ETR], 122315621 [ETR], 122315922 [ETR])
* 122277322 [ETR] group -> 122277608 [CTR1]/122278776 [CTR1]/122291595 [CTR1]
* 122277608 [CTR1]/122278776 [CTR1]/122291595 [CTR1] -| 122277578 [EIN2]/122280091 [EIN2] (indirect effect)
* 122277608 [CTR1]/122278776 [CTR1]/122291595 [CTR1] -| 122296363 [MKK9]/122298364 [MKK9] (phosphorylation)
* 122296363 [MKK9]/122298364 [MKK9] -> 122294474 [MPK3] group (phosphorylation)
* 122294474 [MPK3] group -> 122294636 [EIN3] group (122294636 [EIN3], 122304575 [EIN3], 122291771 [EIN3], 122291842 [EIN3], 122292067 [EIN3], 122294399 [EIN3]) (phosphorylation)
* 122294636 [EIN3] group => 122277123 [ERF1] group (122277123 [ERF1], 122300693 [ERF1], 122316790 [ERF1], 122305321 [ERF1], 122306897 [ERF1])
* 122277123 [ERF1] group => 122311781 [CHIB] group (122311781 [CHIB], 122312884 [CHIB], 122313272 [CHIB], 122313273 [CHIB], 122309193 [CHIB])
* 122302628 [MKK3] -> 122316614 [MPK1_2]/122316611 [MPK7_14]/122317876 [MPK7_14] (phosphorylation)
* 122316614 [MPK1_2]/122316611 [MPK7_14]/122317876 [MPK7_14] => 122311029 [PR1] group (indirect effect)
* 122302628 [MKK3] -> 122278483 [MPK6]/122300786 [MPK6] (phosphorylation)
* 122278483 [MPK6]/122300786 [MPK6] -| 122281465 [MYC2]/122289773 [MYC2] (phosphorylation)
* 122281465 [MYC2]/122289773 [MYC2] =| 122311781 [CHIB] group
* 122315581 [XRN4]/122318955 [XRN4] -| 122315666 [EBF1_2]/122305141 [EBF1_2]/122308379 [EBF1_2] (indirect effect)
* 122315666 [EBF1_2]/122305141 [EBF1_2]/122308379 [EBF1_2] -| 122294636 [EIN3] group (ubiquitination)
* 122295553 [PYL] group (122295553 [PYL], 122295774 [PYL], 122311077 [PYL], 122311177 [PYL], 122278194 [PYL], 122278808 [PYL], 122312966 [PYL], 122299659 [PYL], 122280456 [PYL], 122282916 [PYL], 122289185 [PYL], 122289744 [PYL], 122292317 [PYL], 122275043 [PYL]) -| 122295091 [PP2C] group (122295091 [PP2C], 122309637 [PP2C], 122296097 [PP2C], 122299279 [PP2C], 122281167 [PP2C], 122300941 [PP2C], 122301432 [PP2C], 122289709 [PP2C], 122304322 [PP2C], 122307597 [PP2C], 122292832 [PP2C], 122308189 [PP2C])
* 122295091 [PP2C] group -| 122311185 [SNRK2] group (122311185 [SNRK2], 122296538 [SNRK2], 122313444 [SNRK2], 122314128 [SNRK2], 122315675 [SNRK2], 122282554 [SNRK2], 122303654 [SNRK2], 122305228 [SNRK2], 122306209 [SNRK2], 122306806 [SNRK2], 122274322 [SNRK2], 122308457 [SNRK2], 122308893 [SNRK2]) (dephosphorylation)
* 122311185 [SNRK2] group -> 122314014 [MAPKKK17_18] group (122314014 [MAPKKK17_18], 122303795 [MAPKKK17_18], 122290010 [MAPKKK17_18], 122306914 [MAPKKK17_18], 122275309 [MAPKKK17_18], 122280835 [MAPKKK17_18]) (indirect effect)
* 122314014 [MAPKKK17_18] group -> 122302628 [MKK3]
* 122304323 [MKK2]/122307905 [MKK2] -> 122299095 [MPK4] group (122299095 [MPK4], 122281544 [MPK4], 122278483 [MPK6], 122300786 [MPK6]) (phosphorylation)
* 122311692 [RBOH] group (122311692 [RBOH], 122313653 [RBOH], 122281381 [RBOH], 122317352 [RBOH], 122304239 [RBOH], 122290324 [RBOH], 122307978 [RBOH]) => 122290734 [OXI1] (indirect effect)
* 122298684 [EPF1_2]/122303966 [EPF1_2]/122307824 [EPF1_2] -> 122296537 [ER]/122303163 [ER]/122307016 [ER]
* 122296537 [ER]/122303163 [ER]/122307016 [ER] -> 122309613 [YDA]/122281916 [YDA]
* 122309613 [YDA]/122281916 [YDA] -> 122279607 [MKK4_5]/122300856 [MKK4_5] (phosphorylation)
* 122294474 [MPK3] group -| 122313026 [SPCH]/122293577 [SPCH]/122309455 [SPCH] (phosphorylation)

Genes:
* 122279632: LRR receptor-like serine/threonine-protein kinase FLS2 [K13420; EC 2.7.11.1]
* 122310377: BRASSINOSTEROID INSENSITIVE 1-associated receptor kinase 1-like isoform X1 [K13416; EC 2.7.10.1, 2.7.11.1]
* 122313202: BRASSINOSTEROID INSENSITIVE 1-associated receptor kinase 1-like isoform X1 [K13416; EC 2.7.10.1, 2.7.11.1]
* 122313203: BRASSINOSTEROID INSENSITIVE 1-associated receptor kinase 1-like isoform X1 [K13416; EC 2.7.10.1, 2.7.11.1]
* 122309779: mitogen-activated protein kinase kinase kinase 1-like [K13414; EC 2.7.11.25]
* 122313468: mitogen-activated protein kinase kinase kinase 1 [K13414; EC 2.7.11.25]
* 122314193: mitogen-activated protein kinase kinase kinase 1-like [K13414; EC 2.7.11.25]
* 122304323: mitogen-activated protein kinase kinase 2 [K20603; EC 2.7.12.2]
* 122307905: mitogen-activated protein kinase kinase 2-like [K20603; EC 2.7.12.2]
* 122299095: mitogen-activated protein kinase homolog MMK2 [K20600; EC 2.7.11.24]
* 122281544: mitogen-activated protein kinase homolog MMK2-like [K20600; EC 2.7.11.24]
* 122276909: protein MKS1-like [K20725]
* 122299576: protein MKS1-like [K20725]
* 122301852: protein MKS1-like [K20725]
* 122303459: protein MKS1-like [K20725]
* 122304901: protein MKS1-like [K20725]
* 122306728: protein MKS1-like [K20725]
* 122294570: probable WRKY transcription factor 25 [K13424]
* 122279638: probable WRKY transcription factor 33 [K13424]
* 122292384: WRKY transcription factor WRKY24-like isoform X1 [K13424]
* 122275049: probable WRKY transcription factor 33 [K13424]
* 122279607: mitogen-activated protein kinase kinase 5-like [K13413; EC 2.7.12.2]
* 122300856: mitogen-activated protein kinase kinase 5-like [K13413; EC 2.7.12.2]
* 122294474: mitogen-activated protein kinase 3-like [K20536; EC 2.7.11.24]
* 122292765: mitogen-activated protein kinase 3-like isoform X1 [K20536; EC 2.7.11.24]
* 122278483: mitogen-activated protein kinase homolog D5 [K14512; EC 2.7.11.24]
* 122300786: mitogen-activated protein kinase homolog MMK1-like [K14512; EC 2.7.11.24]
* 122297620: transcription factor VIP1-like [K20557]
* 122299447: transcription factor VIP1-like [K20557]
* 122311029: pathogenesis-related protein 1-like [K13449]
* 122311033: pathogenesis-related protein 1-like [K13449]
* 122311179: pathogenesis-related protein 1-like [K13449]
* 122311513: basic form of pathogenesis-related protein 1-like [K13449]
* 122311684: basic form of pathogenesis-related protein 1-like [K13449]
* 122312746: basic form of pathogenesis-related protein 1-like [K13449]
* 122312906: basic form of pathogenesis-related protein 1-like [K13449]
* 122299744: basic form of pathogenesis-related protein 1-like [K13449]
* 122299748: basic form of pathogenesis-related protein 1-like [K13449]
* 122299750: basic form of pathogenesis-related protein 1-like [K13449]
* 122299790: basic form of pathogenesis-related protein 1-like [K13449]
* 122299909: basic form of pathogenesis-related protein 1-like [K13449]
* 122313802: pathogenesis-related protein 1-like [K13449]
* 122313834: pathogenesis-related protein 1-like [K13449]
* 122315512: pathogenesis-related protein PRB1-2-like [K13449]
* 122309072: pathogenesis-related protein 1-like [K13449]
* 122309141: pathogenesis-related protein 1-like [K13449]
* 122309279: basic form of pathogenesis-related protein 1-like [K13449]
* 122309453: pathogenesis-related protein 1-like [K13449]
* 122310409: WRKY transcription factor 22 [K13425]
* 122299198: WRKY transcription factor 22-like [K13425]
* 122280849: probable WRKY transcription factor 29 isoform X1 [K13426]
* 122290287: probable WRKY transcription factor 29 [K13426]
* 122310394: 1-aminocyclopropane-1-carboxylate synthase-like [K20772; EC 4.4.1.14]
* 122280401: 1-aminocyclopropane-1-carboxylate synthase-like [K20772; EC 4.4.1.14]
* 122301974: 1-aminocyclopropane-1-carboxylate synthase-like isoform X1 [K20772; EC 4.4.1.14]
* 122290190: 1-aminocyclopropane-1-carboxylate synthase-like [K20772; EC 4.4.1.14]
* 122290734: serine/threonine-protein kinase OXI1-like [K20714; EC 2.7.11.1]
* 122310228: nucleoside diphosphate kinase B-like [K00940; EC 2.7.4.6]
* 122281722: nucleoside diphosphate kinase 3 [K00940; EC 2.7.4.6]
* 122288947: nucleoside diphosphate kinase 2, chloroplastic [K00940; EC 2.7.4.6]
* 122291311: nucleoside diphosphate kinase B-like [K00940; EC 2.7.4.6]
* 122294082: nucleoside diphosphate kinase [K00940; EC 2.7.4.6]
* 122315781: mitogen-activated protein kinase kinase kinase NPK1-like isoform X1 [K20606; EC 2.7.11.25]
* 122318639: mitogen-activated protein kinase kinase kinase ANP1-like isoform X1 [K20606; EC 2.7.11.25]
* 122300530: mitogen-activated protein kinase kinase kinase NPK1-like isoform X1 [K20606; EC 2.7.11.25]
* 122302628: mitogen-activated protein kinase kinase 3 [K20607; EC 2.7.12.2]
* 122316614: mitogen-activated protein kinase homolog NTF3 [K20535; EC 2.7.11.24]
* 122316611: mitogen-activated protein kinase 7 [K20537; EC 2.7.11.24]
* 122317876: mitogen-activated protein kinase homolog NTF3-like [K20537; EC 2.7.11.24]
* 122277322: ethylene receptor 2-like [K14509; EC 2.7.13.-]
* 122300704: ethylene receptor 2-like [K14509; EC 2.7.13.-]
* 122280761: ethylene receptor isoform X1 [K14509; EC 2.7.13.-]
* 122315621: ethylene response sensor 1 isoform X1 [K14509; EC 2.7.13.-]
* 122315922: protein EIN4 [K14509; EC 2.7.13.-]
* 122277608: serine/threonine-protein kinase CTR1-like [K14510; EC 2.7.11.1]
* 122278776: serine/threonine-protein kinase CTR1 isoform X1 [K14510; EC 2.7.11.1]
* 122291595: serine/threonine-protein kinase CTR1-like [K14510; EC 2.7.11.1]
* 122296124: protein REVERSION-TO-ETHYLENE SENSITIVITY1 [K20726]
* 122318979: protein RTE1-HOMOLOG [K20726]
* 122276178: copper-transporting ATPase RAN1-like [K17686; EC 7.2.2.8]
* 122297531: copper-transporting ATPase PAA2, chloroplastic [K17686; EC 7.2.2.8]
* 122279208: copper-transporting ATPase RAN1-like [K17686; EC 7.2.2.8]
* 122312857: copper-transporting ATPase PAA1, chloroplastic isoform X1 [K17686; EC 7.2.2.8]
* 122280864: probable copper-transporting ATPase HMA5 isoform X1 [K17686; EC 7.2.2.8]
* 122281373: probable copper-transporting ATPase HMA5 isoform X1 [K17686; EC 7.2.2.8]
* 122282637: probable copper-transporting ATPase HMA5 isoform X1 [K17686; EC 7.2.2.8]
* 122289826: probable copper-transporting ATPase HMA5 isoform X1 [K17686; EC 7.2.2.8]
* 122291673: copper-transporting ATPase HMA4-like isoform X1 [K17686; EC 7.2.2.8]
* 122296363: mitogen-activated protein kinase kinase 9-like [K20604; EC 2.7.12.2]
* 122298364: mitogen-activated protein kinase kinase 9-like [K20604; EC 2.7.12.2]
* 122294636: ETHYLENE INSENSITIVE 3-like 3 protein [K14514]
* 122304575: LOW QUALITY PROTEIN: putative ETHYLENE INSENSITIVE 3-like 4 protein [K14514]
* 122291771: ETHYLENE INSENSITIVE 3-like 1 protein [K14514]
* 122291842: LOW QUALITY PROTEIN: ETHYLENE INSENSITIVE 3-like 1 protein [K14514]
* 122292067: ETHYLENE INSENSITIVE 3-like 3 protein [K14514]
* 122294399: ETHYLENE INSENSITIVE 3-like 1 protein [K14514]
* 122277578: ethylene-insensitive protein 2-like [K14513]
* 122280091: ethylene-insensitive protein 2-like isoform X1 [K14513]
* 122315666: EIN3-binding F-box protein 1-like isoform X1 [K14515]
* 122305141: EIN3-binding F-box protein 1-like [K14515]
* 122308379: EIN3-binding F-box protein 1-like [K14515]
* 122315581: 5'-3' exoribonuclease 4 isoform X1 [K20553; EC 3.1.13.-]
* 122318955: 5'-3' exoribonuclease 4-like [K20553; EC 3.1.13.-]
* 122277123: ethylene-responsive transcription factor 1B [K14516]
* 122300693: ethylene-response factor C3-like [K14516]
* 122316790: ethylene-response factor C3-like [K14516]
* 122305321: ethylene-response factor C3-like [K14516]
* 122306897: ethylene-response factor C3-like [K14516]
* 122311781: endochitinase 2-like [K20547; EC 3.2.1.14]
* 122312884: endochitinase-like [K20547; EC 3.2.1.14]
* 122313272: endochitinase 4-like isoform X1 [K20547; EC 3.2.1.14]
* 122313273: basic endochitinase C-like [K20547; EC 3.2.1.14]
* 122309193: endochitinase-like [K20547; EC 3.2.1.14]
* 122281465: transcription factor MYC2-like [K13422]
* 122289773: transcription factor MYC2-like [K13422]
* 122295553: abscisic acid receptor PYL4-like [K14496]
* 122295774: abscisic acid receptor PYL2 [K14496]
* 122311077: abscisic acid receptor PYL9-like [K14496]
* 122311177: abscisic acid receptor PYL8 [K14496]
* 122278194: abscisic acid receptor PYL4-like [K14496]
* 122278808: abscisic acid receptor PYL12-like [K14496]
* 122312966: abscisic acid receptor PYL8-like [K14496]
* 122299659: abscisic acid receptor PYL3-like [K14496]
* 122280456: abscisic acid receptor PYL3-like isoform X1 [K14496]
* 122282916: abscisic acid receptor PYR1-like isoform X1 [K14496]
* 122289185: abscisic acid receptor PYR1-like [K14496]
* 122289744: abscisic acid receptor PYL8-like [K14496]
* 122292317: abscisic acid receptor PYL4-like [K14496]
* 122275043: abscisic acid receptor PYL4 [K14496]
* 122295091: probable protein phosphatase 2C 24 [K14497; EC 3.1.3.16]
* 122309637: probable protein phosphatase 2C 8 [K14497; EC 3.1.3.16]
* 122296097: protein phosphatase 2C 53-like [K14497; EC 3.1.3.16]
* 122299279: protein phosphatase 2C 53-like [K14497; EC 3.1.3.16]
* 122281167: protein phosphatase 2C 16-like isoform X1 [K14497; EC 3.1.3.16]
* 122300941: protein phosphatase 2C 16-like isoform X1 [K14497; EC 3.1.3.16]
* 122301432: protein phosphatase 2C 37-like [K14497; EC 3.1.3.16]
* 122289709: protein phosphatase 2C 51-like [K14497; EC 3.1.3.16]
* 122304322: protein phosphatase 2C 77 [K14497; EC 3.1.3.16]
* 122307597: probable protein phosphatase 2C 75 [K14497; EC 3.1.3.16]
* 122292832: probable protein phosphatase 2C 24 [K14497; EC 3.1.3.16]
* 122308189: protein phosphatase 2C 77-like [K14497; EC 3.1.3.16]
* 122311185: serine/threonine-protein kinase SRK2E isoform X1 [K14498; EC 2.7.11.1]
* 122296538: serine/threonine-protein kinase SRK2I [K14498; EC 2.7.11.1]
* 122313444: serine/threonine-protein kinase SRK2E-like [K14498; EC 2.7.11.1]
* 122314128: serine/threonine-protein kinase SRK2A-like [K14498; EC 2.7.11.1]
* 122315675: serine/threonine-protein kinase SAPK2 isoform X1 [K14498; EC 2.7.11.1]
* 122282554: serine/threonine-protein kinase SAPK3-like isoform X1 [K14498; EC 2.7.11.1]
* 122303654: serine/threonine-protein kinase SAPK2-like [K14498; EC 2.7.11.1]
* 122305228: serine/threonine-protein kinase SRK2A isoform X1 [K14498; EC 2.7.11.1]
* 122306209: serine/threonine-protein kinase SRK2I-like isoform X1 [K14498; EC 2.7.11.1]
* 122306806: serine/threonine-protein kinase SAPK1-like isoform X1 [K14498; EC 2.7.11.1]
* 122274322: serine/threonine-protein kinase SAPK2-like isoform X1 [K14498; EC 2.7.11.1]
* 122308457: serine/threonine-protein kinase SRK2A-like isoform X1 [K14498; EC 2.7.11.1]
* 122308893: serine/threonine-protein kinase SRK2A-like [K14498; EC 2.7.11.1]
* 122314014: mitogen-activated protein kinase kinase kinase 18-like [K20716]
* 122303795: mitogen-activated protein kinase kinase kinase 18-like [K20716]
* 122290010: mitogen-activated protein kinase kinase kinase 18 [K20716]
* 122306914: mitogen-activated protein kinase kinase kinase 18-like [K20716]
* 122275309: mitogen-activated protein kinase kinase kinase 18-like [K20716]
* 122280835: mitogen-activated protein kinase kinase kinase 18 [K20716]
* 122315684: catalase isozyme 3-like [K03781; EC 1.11.1.6]
* 122315685: catalase isozyme 1 [K03781; EC 1.11.1.6]
* 122319174: catalase isozyme 3-like [K03781; EC 1.11.1.6]
* 122295121: calmodulin-2/4-like isoform X1 [K02183]
* 122279429: calmodulin-7 [K02183]
* 122297664: calmodulin-like [K02183]
* 122298534: calmodulin [K02183]
* 122280106: calmodulin-7 [K02183]
* 122280107: calmodulin-7 [K02183]
* 122303101: probable calcium-binding protein CML45 [K02183]
* 122317849: calcium-binding protein CP1 [K02183]
* 122291865: calmodulin-like [K02183]
* 122307777: probable calcium-binding protein CML46 [K02183]
* 122280850: probable calcium-binding protein CML45 [K02183]
* 122311692: respiratory burst oxidase homolog protein D-like [K13447; EC 1.6.3.-, 1.11.1.-]
* 122313653: respiratory burst oxidase homolog protein C-like [K13447; EC 1.6.3.-, 1.11.1.-]
* 122281381: respiratory burst oxidase homolog protein [K13447; EC 1.6.3.-, 1.11.1.-]
* 122317352: respiratory burst oxidase homolog protein [K13447; EC 1.6.3.-, 1.11.1.-]
* 122304239: respiratory burst oxidase homolog protein E isoform X1 [K13447; EC 1.6.3.-, 1.11.1.-]
* 122290324: respiratory burst oxidase homolog protein A-like [K13447; EC 1.6.3.-, 1.11.1.-]
* 122307978: respiratory burst oxidase homolog protein C-like [K13447; EC 1.6.3.-, 1.11.1.-]
* 122298684: protein EPIDERMAL PATTERNING FACTOR 2-like [K20729]
* 122303966: EPIDERMAL PATTERNING FACTOR-like protein 5 [K20729]
* 122307824: protein EPIDERMAL PATTERNING FACTOR 1 isoform X1 [K20729]
* 122296537: LRR receptor-like serine/threonine-protein kinase ERECTA [K20718; EC 2.7.11.1]
* 122303163: LRR receptor-like serine/threonine-protein kinase ERL1 isoform X1 [K20718; EC 2.7.11.1]
* 122307016: LRR receptor-like serine/threonine-protein kinase ERL1 [K20718; EC 2.7.11.1]
* 122309613: mitogen-activated protein kinase kinase kinase YODA-like isoform X1 [K20717; EC 2.7.11.25]
* 122281916: mitogen-activated protein kinase kinase kinase YODA isoform X1 [K20717; EC 2.7.11.25]
* 122313026: transcription factor SPEECHLESS-like isoform X1 [K20558]
* 122293577: transcription factor SPEECHLESS-like [K20558]
* 122309455: transcription factor SPEECHLESS [K20558]
